MapMan bin: Redox homeostasis > glutathione-based redox regulation > glutathione degradation > gamma-glutamyl cyclotransferase
Species: Aegilops tauschii
Database: MapMan bin assignment (PLAZA 5.0)
Identifier: 10.3.2.1
Parent bin: Redox homeostasis > glutathione-based redox regulation > glutathione degradation

Genes assigned to this bin (2):
- AET2Gv20718000
- AET6Gv20170100
